A0A8I6AGH2
Organism: Rattus norvegicus (translated from human by orthology)
Modification: phosphorylation
Evidence: text mining, prediction, high-throughput screens or automatic expansion of pathway diagrams; not curated as such by hand; the effect may be indirect

Proteins and sites reported downstream:
1. Becn1: Thr117 [REACH, Sparser; PMID 30546041]
2. Kdr: Tyr1171 [REACH; PMID 19273721]
3. Map2k1: Ser218 [REACH; PMID 25794709]; Ser222 [REACH; PMID 25794709]
4. Ptk2: Tyr397 [REACH; PMID 24608434]; Tyr861 [REACH; PMID 24608434]